MapMan bin: Lipid metabolism > fatty acid metabolism > fatty acid degradation > alternative beta-oxidation
Species: Solanum lycopersicum
Database: MapMan bin assignment (MapMan store resource 539)
Identifier: 5.1.9.3
Parent bin: Lipid metabolism > fatty acid metabolism > fatty acid degradation
Child terms with annotated genes: Lipid metabolism > fatty acid metabolism > fatty acid degradation > alternative beta-oxidation > monofunctional enoyl-CoA hydratase (1); Lipid metabolism > fatty acid metabolism > fatty acid degradation > alternative beta-oxidation > monofunctionial hydroxyacyl-CoA dehydrogenase (2)

Lipid metabolism > fatty acid metabolism > fatty acid degradation > alternative beta-oxidation > monofunctional enoyl-CoA hydratase (1):
LOC101253171

Lipid metabolism > fatty acid metabolism > fatty acid degradation > alternative beta-oxidation > monofunctionial hydroxyacyl-CoA dehydrogenase (2):
LOC101261954, LOC101267526
